Thymidylate biosynthesis in Fulvivirga lutea S481

Genome GCF_017068455.1 (Bacteroidota); 1 of 7 orthologous groups present.

- ThyA, Thymidylate synthase (COG0207; EC 2.1.1.45): JR347_RS12210 (WP_205720886.1, 264 aa)
  dUMP + (6R)-5,10-methylene-5,6,7,8-tetrahydrofolate = 7,8-dihydrofolate + dTMP
Not found in this genome: NrdD (COG1328), Dcd (COG0717), Dut (COG0756), Dut2 (COG4508), ThyX (COG1351), Tmk (COG0125)
